MapMan bin: RNA biosynthesis > transcriptional regulation > transcription factor (TCP)
Species: Lonicera japonica
Database: MapMan bin assignment (PLAZA 5.0)
Identifier: 15.5.19
Parent bin: RNA biosynthesis > transcriptional regulation

Genes assigned to this bin (20):
- Lj1P1171T8
- Lj1P1196T18
- Lj1P834T10
- Lj2C116T10
- Lj2P321T31
- Lj3P847T38
- Lj4C131T10
- Lj5C112G14
- Lj5P145T35
- Lj6C711T10
- Lj6C716T2
- Lj6C789T7
- Lj6P767T18
- Lj6P831T22
- Lj7C10T1
- Lj7P611T37
- Lj8C104T1
- Lj9C462T10
- Lj9C575T8
- Lju41C2T15
